Organism: Asparagus officinalis
Source: MapMan bin assignment (PLAZA 5.0)

Plastidial protease (2):
evm.TU.AsparagusV1_07.3305.V1.1, evm.TU.AsparagusV1_07.5.V1.1

Carboxy-terminal processing peptidase (3):
evm.TU.AsparagusV1_05.798.V1.1, evm.TU.AsparagusV1_07.2682.V1.1, evm.TU.AsparagusV1_07.2000.V1.1

Plastidic signal peptidase (2):
evm.TU.AsparagusV1_07.3114.V1.1 evm.TU.AsparagusV1_08.1027.V1.1

Stromal processing peptidase (1):
evm.TU.AsparagusV1_05.3136.V1.1

MapMan bin: Protein modification > targeting peptide maturation > plastid
Identifier: 18.11.3
Parent bin: Protein modification > targeting peptide maturation
Child terms with annotated genes: Protein modification > targeting peptide maturation > plastid > plastidial protease (EGY) (2); Protein modification > targeting peptide maturation > plastid > carboxy-terminal processing peptidase (CtpA) (3); Protein modification > targeting peptide maturation > plastid > plastidic signal peptidase (PLSP/TPP) (2); Protein modification > targeting peptide maturation > plastid > stromal processing peptidase (SPP) (1)
